Type III secretion system in Zobellia galactanivorans DsiJT

Genome GCF_000973105.1 (Bacteroidota); 2 of 37 orthologous groups present.

- MltE, Lytic murein transglycosylase or regulatory protein (may contain LysM/invasin domain), includes type III secretion system proteins IagB/IpgF/YsaH (COG0741): ZOBGAL_RS00375 (WP_013991462.1, 321 aa), ZOBGAL_RS08170 (WP_013993086.1, 547 aa)
- YopM, Type III secretion system effector YopM, contains leucine-rich repeats (COG4886): ZOBGAL_RS05380 (WP_013992510.1, 290 aa)
Not found in this genome: FlgN (COG3418), LcrH (COG6021), LcrQ (COG6030), SctA (COG6009), SctB (COG6010), SctD (COG6011), SctE (COG5613), SctF (COG6012), SctG (COG3126), SctI (COG6013), SctJ (COG4669), SctK (COG6014), SctL (COG1317), SctN (COG1157), SctO (COG6015), SctP (COG6016), SctQ (COG1886), SctR (COG4790), SctS (COG4794), SctT (COG4791), SctU (COG4792), SctV (COG4789), SctW (COG6017), SycN (COG6023), TyeA (COG6024), YlqH (COG2257), YopE (COG6025), YopH (COG5599), YopP (COG6026), YopR (COG6028), YopT (COG6029), YscB (COG6020), YscE (COG6019), YscG (COG6018), YscX (COG6022)
